AGORA2 Lactobacillus jensenii 269 3: NAD metabolism
Organism: Lactobacillus jensenii 269 3
12 reactions and 8 genes.
Reactions are grouped by the subsystem they have in other AGORA2 strains.

reaction | equation | compartment | EC | gene rule | PMID
ASPO5: L-aspartate oxidase | L-aspartate + Fumarate => H+ + Iminoaspartate + Succinate | cytoplasm | 1.4.3.16 | - | -
QULNS: quinolinate synthase | Dihydroxyacetone phosphate + Iminoaspartate => 2 H2O + phosphate + quinolinate(2-) | cytoplasm | 4.1.99.- | - | -
NNDPR: Nicotinate-Nucleotide Diphosphorylase (Carboxylating) | 2 H+ + 5-Phospho-alpha-D-ribose 1-diphosphate + quinolinate(2-) => CO2 + Nicotinate D-ribonucleotide + Diphosphate | cytoplasm | 2.4.2.19 | - | -
NNATr: Nicotinate-Nucleotide Adenylyltransferase | ATP + H+ + Nicotinate D-ribonucleotide => Deamino-NAD+ + Diphosphate | cytoplasm | 2.7.7.1, 2.7.7.18 | 596325.3.120.peg | -
NADS1: NAD synthase (nh3) | ATP + Deamino-NAD+ + Ammonium => AMP + H+ + NAD+ + Diphosphate | cytoplasm | 6.3.1.5, 6.3.5.1 | 596325.3.1001.peg | -
NNDMBRT: Nicotinate-nucleotide dimethylbenzimidazole phosphoribosyltransferase | 5,6-Dimethylbenzimidazole + Nicotinate D-ribonucleotide => N1-(5-Phospho-alpha-D-ribosyl)-5,6-dimethylbenzimidazole + H+ + Nicotinate | cytoplasm | 2.4.2.21 | - | -
NAPRT: NAPRTase | H+ + Nicotinate + 5-Phospho-alpha-D-ribose 1-diphosphate => Nicotinate D-ribonucleotide + Diphosphate | cytoplasm | 2.4.2.11 | LACJE0001_RS05195 or WP_006588130.1 | -
NADK: NAD Kinase | ATP + NAD+ => ADP + H+ + NADP+ | cytoplasm | 2.7.1.23 | LACJE0001_RS02785 or BUE77_RS03075 | -
NADK2: NAD kinase (dTTP) | dTTP + NAD+ => dTDP + H+ + NADP+ | cytoplasm | 2.7.1.23 | BUE77_RS03075 or LACJE0001_RS02785 | -
NMNS: Nicotinamide Ribotide (NMN) Synthetase | H+ + Nicotinamide + 5-Phospho-alpha-D-ribose 1-diphosphate => NMN + Diphosphate | cytoplasm | 2.4.2.12 | - | -
NMNAT: nicotinamide-nucleotide adenylyltransferase | ATP + H+ + NMN => NAD+ + Diphosphate | cytoplasm | 2.7.7.1, 2.7.7.18 | LACJE0001_RS00600 | -
NMNPH: NMN phosphatase | ADP + H+ + NMN => ATP + N-Ribosylnicotinamide | cytoplasm | 3.1.3.2 | LACJE0001_RS01930 | -